Biosynthesis of unsaturated fatty acids - Nitrosospira multiformis
KEGG pathway nmu01040
Organism: Nitrosospira multiformis (Prokaryotes > Bacteria > Betaproteobacteria > Nitrosospira)
Genes are placed on KEGG's reference pathway by orthology. The organism may not use every step.
Class: Metabolism > Lipid metabolism

Reactions
- Palmitoyl-CoA => Hexadecanoic acid. Palmitoyl-CoA + H2O <=> CoA + Hexadecanoic acid (R01274, EC 3.1.2.2, 3.1.2.-). Catalysed by acyl-CoA thioesterase I: Nmul_A1973; acyl-CoA thioesterase: Nmul_A0096.
- Stearoyl-CoA => Oleoyl-CoA. Stearoyl-CoA + 2 Ferrocytochrome b5 + Oxygen + 2 H+ <=> Oleoyl-CoA + 2 Ferricytochrome b5 + 2 H2O (R02222, EC 1.14.19.1). Catalysed by stearoyl-CoA desaturase (Delta-9 desaturase): Nmul_A2141.
- Palmitoyl-CoA => Palmitoleoyl-CoA. Palmitoyl-CoA + 2 Ferrocytochrome b5 + Oxygen + 2 H+ <=> Palmitoleoyl-CoA + 2 Ferricytochrome b5 + 2 H2O (R12173, EC 1.14.19.1). Catalysed by stearoyl-CoA desaturase (Delta-9 desaturase): Nmul_A2141.
